Organism: Streptomyces himastatinicus ATCC 53653. Proteins placed by automatic annotation (unreviewed entries).

Sub-pathway: 4-amino-2-methyl-5-diphosphomethylpyrimidine from 5-amino-1-(5-phospho-D-ribosyl)imidazole
Step 2 of 3: hydroxymethylpyrimidine kinase (EC 2.7.1.49); phosphooxymethylpyrimidine kinase (EC 2.7.4.7). Genes: SSOG_02667 (D9WBH6)
  4-amino-5-hydroxymethyl-2-methylpyrimidine + ATP = 4-amino-2-methyl-5-(phosphooxymethyl)pyrimidine + ADP + H(+) [RHEA:23096]
  4-amino-2-methyl-5-(phosphooxymethyl)pyrimidine + ATP = 4-amino-2-methyl-5-(diphosphooxymethyl)pyrimidine + ADP [RHEA:19893]

Sub-pathway: thiamine phosphate from 4-amino-2-methyl-5-diphosphomethylpyrimidine and 4-methyl-5-(2-phosphoethyl)-thiazole
Step 1 of 1: thiamine phosphate synthase (EC 2.5.1.3). Genes: thiE (SSOG_06554, D9W958)
  2-[(2R,5Z)-2-carboxy-4-methylthiazol-5(2H)-ylidene]ethyl phosphate + 4-amino-2-methyl-5-(diphosphooxymethyl)pyrimidine + 2 H(+) = thiamine phosphate + CO2 + diphosphate [RHEA:47844]
  2-(2-carboxy-4-methylthiazol-5-yl)ethyl phosphate + 4-amino-2-methyl-5-(diphosphooxymethyl)pyrimidine + 2 H(+) = thiamine phosphate + CO2 + diphosphate [RHEA:47848]
  4-methyl-5-(2-phosphooxyethyl)-thiazole + 4-amino-2-methyl-5-(diphosphooxymethyl)pyrimidine + H(+) = thiamine phosphate + diphosphate [RHEA:22328]

Sub-pathway: thiamine diphosphate from thiamine phosphate
Step 1 of 1: thiamine-phosphate kinase (EC 2.7.4.16). Genes: thiL (SSOG_02668, D9WBH7)
  thiamine phosphate + ATP = thiamine diphosphate + ADP [RHEA:15913]

Not placed at a step:
Member: glycine oxidase (EC 1.4.3.19). Genes: SSOG_06551 (D9W955), SSOG_07871 (D9WQM4)
  glycine + O2 + H2O = glyoxylate + H2O2 + NH4(+) [RHEA:11532]
Member: phosphomethylpyrimidine synthase (EC 4.1.99.17). Genes: thiC (SSOG_04446, D9W8P4)
  5-amino-1-(5-phospho-beta-D-ribosyl)imidazole + S-adenosyl-L-methionine = 4-amino-2-methyl-5-(phosphooxymethyl)pyrimidine + CO + 5'-deoxyadenosine + formate + L-methionine + 3 H(+) [RHEA:24840]
Member: thiazole synthase (EC 2.8.1.10). Genes: thiG (SSOG_06549, D9W954)
  [ThiS sulfur-carrier protein]-C-terminal-Gly-aminoethanethioate + 2-iminoacetate + 1-deoxy-D-xylulose 5-phosphate = [ThiS sulfur-carrier protein]-C-terminal Gly-Gly + 2-[(2R,5Z)-2-carboxy-4-methylthiazol-5(2H)-ylidene]ethyl phosphate + 2 H2O + H(+) [RHEA:26297]

Pathway: thiamine diphosphate biosynthesis (cofactor biosynthesis) in Streptomyces himastatinicus ATCC 53653.
